L-tryptophan biosynthesis in Corynebacterium falsenii

Class: Amino-acid biosynthesis. Proteins placed by automatic annotation (unreviewed entries).

Sub-pathway: L-tryptophan from chorismate
Step 1 of 5: anthranilate synthase (EC 4.1.3.27). Genes: trpE (D3M95_05480, A0A418Q7N9)
  chorismate + L-glutamine = anthranilate + pyruvate + L-glutamate + H(+) [RHEA:21732]
Step 2 of 5: anthranilate phosphoribosyltransferase (EC 2.4.2.18). Genes: trpD (D3M95_05085, A0A418Q7K3)
  N-(5-phospho-beta-D-ribosyl)anthranilate + diphosphate = 5-phospho-alpha-D-ribose 1-diphosphate + anthranilate [RHEA:11768]
Step 4 of 5: indole-3-glycerol-phosphate synthase (EC 4.1.1.48). Genes: trpC (D3M95_05490, A0A418Q823)
  1-(2-carboxyphenylamino)-1-deoxy-D-ribulose 5-phosphate + H(+) = (1S,2R)-1-C-(indol-3-yl)glycerol 3-phosphate + CO2 + H2O [RHEA:23476]
Step 5 of 5: tryptophan synthase (EC 4.2.1.20). Genes: trpB (D3M95_05495, A0A418Q7N6), trpA (D3M95_05500, A0A418Q824)
  (1S,2R)-1-C-(indol-3-yl)glycerol 3-phosphate + L-serine = D-glyceraldehyde 3-phosphate + L-tryptophan + H2O [RHEA:10532]
